Organism: Mycobacteroides stephanolepidis. Proteins placed by automatic annotation (unreviewed entries).

Member: cytochrome-c oxidase (EC 7.1.1.9). Genes: MSTE_01016 (A0A1Z4ETP9), MSTE_03369 (A0A1Z4F0D3)
  4 Fe(II)-[cytochrome c] + O2 + 8 H(+)(in) = 4 Fe(III)-[cytochrome c] + 2 H2O + 4 H(+)(out) [RHEA:11436]

Pathway: oxidative phosphorylation (energy metabolism) in Mycobacteroides stephanolepidis.
